Organism: Rhizophagus irregularis DAOM 197198w. Proteins placed by automatic annotation (unreviewed entries).

Sub-pathway: dimethylallyl diphosphate from isopentenyl diphosphate
Step 1 of 1: isopentenyl-diphosphate Delta-isomerase (EC 5.3.3.2). Genes: RirG_191580 (A0A015IPK4)
  isopentenyl diphosphate = dimethylallyl diphosphate [RHEA:23284]

Pathway: dimethylallyl diphosphate biosynthesis (isoprenoid biosynthesis) in Rhizophagus irregularis DAOM 197198w.
